Organism: Brassica rapa
Source: PlantRegMap (part 1 of 2)

Genes with the motif in their promoter (2483):
LOC103842454, LOC103848020, LOC103874475, LOC103831447, LOC103827630, LOC103836796, LOC103836996, LOC103859990, LOC103851681, LOC103849793, LOC103829335, LOC103844796, LOC103832859, LOC103874998, LOC103870142, LOC103835242, LOC103846667, LOC103872747, LOC103854359, LOC103840388, LOC103871228, LOC103848015, LOC103864318, LOC103852434, LOC103857587,
LOC103872412, LOC103865241, LOC103857815, LOC103836604, LOC103855649, LOC103864030, LOC103863516, LOC103861303, LOC103853247, LOC103845456, LOC103863141, LOC103850232, LOC103874909, LOC103856781, LOC103840854, LOC103863870, LOC103854081, LOC103846871, LOC103859883, LOC103833000, LOC103836202, LOC103874623, LOC103854283, LOC103863108, LOC103871042,
LOC103874745, LOC103855561, LOC103868945, LOC103832182, LOC103857078, LOC103834734, LOC103828025, LOC103828214, LOC103832096, LOC103856327, LOC103833785, LOC103830278, LOC103844431, LOC103869342, LOC103861346, LOC103832997, LOC103834869, LOC103840372, LOC103872212, LOC103841891, LOC103869355, LOC103860680, LOC103873295, LOC103872167, LOC103847438,
LOC103871950, LOC103841989, LOC103852410, LOC103844785, LOC103870077, LOC103841127, LOC103858832, LOC103833912, LOC103863965, LOC103860538, LOC103838670, LOC103851583, LOC103859319, LOC103842946, LOC103831141, LOC103850494, LOC103850463, LOC103842634, LOC103861531, LOC103852519, LOC103841428, LOC103847708, LOC103864781, LOC103828784, LOC103835473,
LOC103855888, LOC103870838, LOC103860115, LOC103830707, LOC103860061, LOC103850143, LOC103852053, LOC103858917, LOC103840115, LOC103829709, LOC103872692, LOC103856795, LOC103830338, LOC103839458, LOC103827963, LOC103871875, LOC103869578, LOC103831761, LOC103835830, LOC103840753, LOC103875402, LOC103848642, LOC103834829, LOC103833339, LOC103836388,
LOC103841014, LOC103851842, LOC103864921, LOC103851139, LOC103837213, LOC103839515, LOC103846498, LOC103857774, LOC103859118, LOC103844450, LOC103844958, LOC103861127, LOC103851172, LOC103871895, LOC103864580, LOC103872774, LOC103829583, LOC103855829, LOC103846891, LOC103832245, LOC103847161, LOC103844803, LOC103871143, LOC103870845, LOC103865049,
LOC103862822, LOC103861082, LOC103845613, LOC103833881, LOC103856989, LOC103829177, LOC103847219, LOC103846800, LOC103851226, LOC103873648, LOC103842120, LOC103837634, LOC103854174, LOC103852945, LOC103866076, LOC103857116, LOC103835152, LOC103850279, LOC103833326, LOC103849152, LOC103873076, LOC103845716, LOC103858984, LOC103863491, LOC103872080,
LOC103865932, LOC103841858, LOC103852195, LOC103843283, LOC103852116, LOC103874606, LOC103829074, LOC103840679, LOC103835201, LOC103831919, LOC103869483, LOC103865553, LOC103856605, LOC103839348, LOC103859846, LOC103840157, LOC103834661, LOC103859581, LOC103870976, LOC103864503, LOC103836668, LOC103860842, LOC103855785, LOC103865215, LOC103843755,
LOC103872873, LOC103837005, LOC103862213, LOC103862337, LOC103861355, LOC103857365, LOC103832580, LOC103844108, LOC103847770, LOC103868991, LOC103842857, LOC103837679, LOC103835407, LOC103834088, LOC103849064, LOC103859653, LOC103854975, LOC103857798, LOC103832016, LOC103856390, LOC103839144, LOC103863515, LOC103829524, LOC103860926, LOC103865527,
LOC103867571, LOC103832589, LOC103827642, LOC103852555, LOC103842190, LOC103843552, LOC103872650, LOC103832166, LOC103839431, LOC103866346, LOC103862463, LOC103834387, LOC103873964, LOC103863914, LOC103831637, LOC103868074, LOC103828702, LOC103846248, LOC103859901, LOC103838461, LOC103846770, LOC103835729, TRNAW-CCA, LOC103853707, LOC103866518,
LOC103846460, LOC103869002, LOC103844390, LOC103847102, LOC103835386, LOC103846892, LOC103872751, LOC103872406, LOC103874680, LOC103832046, LOC103867431, LOC103852570, LOC103845031, LOC103867608, LOC103833932, LOC103829566, LOC103865885, LOC103850197, LOC103873818, LOC103840002, LOC103862278, LOC103834204, LOC103863414, LOC103831311, LOC103841134,
LOC103834041, LOC103839333, LOC103841161, LOC103839312, LOC103851843, LOC103861359, LOC103844228, LOC103848976, LOC103852293, LOC103848240, LOC103849619, LOC103842367, LOC103844223, LOC103842044, LOC103872718, LOC103862341, LOC103832227, LOC103852103, LOC103830191, LOC103865628, LOC103829785, LOC103856558, LOC103837069, LOC103855059, LOC103844998,
LOC103828006, LOC103843387, LOC103850519, LOC103855884, LOC103850178, LOC103833793, TRNAV-AAC, LOC103832479, LOC103838577, LOC103869087, LOC103850167, LOC103866306, LOC103830508, LOC103860142, LOC103875224, LOC103863822, LOC103852591, LOC103864261, LOC103848827, LOC103870257, LOC103860968, LOC103857518, LOC103844243, LOC103836575, LOC103836097,
LOC103854067, LOC103831068, LOC103847073, LOC103862220, LOC103870475, LOC103872129, LOC103842430, LOC103858581, LOC103864716, LOC103842453, LOC103839532, LOC103863039, LOC103856099, LOC103834188, LOC103849933, LOC103865152, LOC103842048, LOC103865740, LOC103831682, LOC103867472, LOC103856646, LOC103870765, LOC103867300, LOC103829720, LOC103849323,
LOC103852872, LOC103858410, LOC103839903, LOC103839071, LOC103834852, LOC103851718, LOC103840256, LOC103861353, LOC103849252, LOC103857552, LOC103873184, LOC103858039, LOC103847505, LOC103859586, LOC103829847, LOC103864384, LOC103829747, LOC103857274, LOC103828139, LOC103854532, LOC103831553, LOC103843648, LOC103831979, LOC103869457, LOC103866360,
LOC103841487, LOC103837773, LOC103831254, LOC103860602, LOC103857363, LOC103846147, LOC103863586, LOC103833582, LOC103845788, LOC103841406, LOC103846976, LOC103830564, LOC103837466, LOC103858681, LOC103828582, LOC103844278, LOC103865105, LOC103851092, LOC103870125, LOC103870469, LOC103857176, LOC103832631, LOC103830660, LOC103843726, LOC103851973,
LOC103836188, LOC103869954, LOC103857020, LOC103866975, LOC103856301, TRNAL-CAA, LOC103855699, LOC103863555, LOC103852554, LOC103841019, LOC103857093, LOC103855813, LOC103875312, LOC103856971, LOC103848786, LOC103841515, LOC103850208, LOC103874200, LOC103830489, LOC103865477, LOC103845058, LOC103861864, LOC103840546, LOC103874275, LOC103860159,
LOC103829308, LOC103830769, LOC103844616, LOC103872305, LOC103850874, LOC103832136, LOC103834766, LOC103831610, LOC103864069, LOC103868693, LOC103857824, LOC103858621, LOC103872324, LOC103865179, LOC103859703, LOC103871649, LOC103836155, LOC103837384, LOC103831710, LOC103839036, LOC103844748, LOC103848260, LOC103861135, LOC103838532, LOC103855498,
TRNAR-CCU, LOC103864062, LOC103834022, LOC103874716, LOC103845936, LOC103837118, LOC103851793, LOC103862191, LOC103838643, LOC103866411, LOC103838325, LOC103840000, LOC103833060, LOC103855232, LOC103870596, LOC103874409, LOC103831631, LOC103868128, LOC103846737, LOC103857129, LOC103850417, LOC103844293, LOC103871301, LOC103844407, LOC103856486,
LOC103872321, LOC103858693, LOC103854538, LOC103863183, LOC103830781, LOC103832689, LOC103833019, LOC103851944, LOC103847462, LOC103832329, LOC103838382, LOC103835669, LOC103836633, LOC103833348, LOC103835392, LOC103835378, TRNAC-GCA, LOC103846966, LOC103858277, LOC103841208, LOC103842413, LOC103854794, LOC103831975, LOC103843622, LOC103858752,
LOC103830509, LOC103844959, LOC103860590, LOC103872410, LOC103863722, LOC103851564, LOC103874048, LOC103860555, LOC103842104, LOC103829512, LOC103870528, LOC103829564, LOC103837664, LOC103871224, LOC103832099, LOC103851189, LOC103869421, LOC103830311, LOC103832500, LOC103860868, LOC103845438, LOC103834051, LOC103842130, LOC103837752, LOC103836429,
LOC103830076, LOC103871978, LOC103835872, LOC103875297, LOC103857976, LOC103862444, LOC103869720, LOC103848555, LOC103829443, LOC103857317, LOC103839461, LOC103834341, LOC103854241, LOC103869852, LOC103837695, LOC103847404, LOC103873104, LOC103847840, LOC103838291, LOC103863088, LOC103837075, LOC103840871, LOC103829409, LOC103859814, LOC103863418,
LOC103866280, LOC103850341, LOC103874907, LOC103836740, LOC103844423, LOC103833079, LOC103839202, LOC103832928, LOC103850229, LOC103873496, LOC103831944, LOC103848673, LOC103854985, LOC103838211, LOC103865998, LOC103866206, LOC103858881, LOC103835203, LOC103872710, LOC103871441, LOC103873815, LOC103836607, LOC103848030, LOC103843036, LOC103870573,
LOC103828718, LOC103828263, LOC103842701, LOC103834958, LOC103872349, LOC103838366, LOC103863107, LOC103854130, LOC103846688, LOC103832106, LOC103852425, LOC103871506, LOC103832131, LOC103852012, LOC103874499, LOC103834753, LOC103872291, LOC103854754, LOC103861934, LOC103844573, LOC103838016, LOC103846380, LOC103841316, LOC103836571, LOC103864160,
LOC103863118, LOC103834083, LOC103849138, LOC103873775, LOC103845686, LOC103841075, LOC103843530, LOC103831294, LOC103829768, LOC103873567, LOC103862282, LOC103841245, LOC103873545, LOC103831466, LOC103858533, LOC103828088, LOC103848177, LOC103827844, LOC103846683, LOC103837187, LOC103849760, LOC103872901, LOC103870083, LOC103834981, LOC103869445,
LOC103844233, LOC103846041, LOC103860553, LOC103852564, LOC103848725, LOC103839824, LOC103869526, LOC103828580, LOC103868902, LOC103847172, LOC103851900, LOC103855622, LOC103839029, LOC103866937, LOC103867051, LOC103835820, LOC103844498, LOC103863472, LOC103837607, LOC103862561, LOC103834695, LOC103852369, LOC103831866, LOC103841921, LOC103831244,
LOC103840650, LOC103850803, LOC103870298, LOC103868712, LOC103834043, LOC103852849, LOC103830498, LOC103829176, LOC103858549, LOC103831799, LOC103853608, LOC103868108, LOC103840837, LOC103837593, LOC103866679, LOC103861516, LOC103830297, LOC103841722, LOC103859415, LOC103868873, LOC103851188, LOC103860932, LOC103869500, LOC103874911, LOC103840412,
LOC103865336, LOC103849298, LOC103832895, LOC103830999, LOC103859880, LOC103839789, LOC103850774, LOC103870162, LOC103829830, LOC103855594, LOC103869722, LOC103875098, LOC103854574, TRNAN-GUU, LOC103868644, TRNAF-GAA, LOC103850128, LOC103853138, LOC103833521, LOC103858563, LOC103849865, LOC103863421, LOC103846801, LOC103839004, LOC103851069,
LOC103851016, LOC103873748, LOC103875173, LOC103835760, LOC103867399, LOC103856976, LOC103841077, LOC103841056, LOC103830478, LOC103870946, LOC103848054, LOC103834282, LOC103848607, LOC103839707, LOC103860313, LOC103832077, LOC103869054, LOC103850512, LOC103868013, LOC103864324, LOC103863384, LOC103853717, LOC103850412, LOC103873529, LOC103870088,
LOC103860465, LOC103843168, LOC103863453, LOC103855100, LOC103832796, LOC103830875, LOC103859208, LOC103842380, LOC103873188, LOC103845751, LOC103829423, LOC103831978, LOC103834845, LOC103829255, LOC103843464, LOC103846614, LOC103841392, LOC103847314, LOC103861777, LOC103844191, LOC103842498, LOC103838894, LOC103862487, LOC103835588, LOC103844535,
LOC103841296, LOC103863150, LOC103873294, LOC103860854, LOC103843642, LOC103831124, LOC103847836, LOC103834761, LOC103853704, LOC103836812, LOC103845521, LOC103867904, LOC103848705, LOC103842067, LOC103868202, LOC103873813, LOC103870039, LOC103848161, LOC103866844, LOC103849231, LOC103870973, LOC103832680, LOC103836442, LOC103840773, LOC103849182,
LOC103843312, LOC103834773, LOC103831163, LOC103859795, LOC103870716, TRNAT-CGU, LOC103860396, LOC103842151, LOC103853211, LOC103850776, LOC103835300, LOC103829120, LOC103865540, LOC103844154, LOC103838125, LOC103830254, LOC103858556, LOC103859373, LOC103841159, LOC103843055, LOC103852672, LOC103866903, LOC103868720, LOC103829396, LOC103861098,
LOC103846397, LOC103847890, LOC103873277, LOC103838402, LOC103844943, LOC103865616, LOC103869579, LOC103854159, LOC103862394, LOC103866926, LOC103848869, LOC103832097, LOC103854220, LOC103832410, LOC103856232, LOC103861552, LOC103855804, LOC103839760, LOC103861896, LOC103848778, LOC103829360, LOC103862082, LOC103844888, LOC103838839, LOC103842065,
LOC103836608, LOC103874170, LOC103843355, LOC103854429, LOC103872034, LOC103842499, LOC103842740, LOC103249159, LOC103832639, LOC103873318, LOC103846137, LOC103839286, TRNAS-UGA, LOC103870827, LOC103831776, LOC103832422, LOC103835868, LOC103851594, LOC103843743, LOC103834271, LOC103872011, LOC103869326, LOC103863232, LOC103836024, LOC103854026,
LOC103870907, LOC103838501, LOC103839540, LOC103831542, LOC103856458, LOC103837499, LOC103872371, LOC103845056, LOC103846349, LOC103871410, LOC103838368, LOC103872002, LOC103829556, LOC103843499, LOC103863199, LOC103841240, LOC103834171, LOC103841490, LOC103832115, LOC103868664, LOC103867886, LOC103847641, LOC103847576, LOC103868798, LOC103865460,
LOC103875396, LOC103864288, LOC103855776, LOC103855233, LOC103873097, LOC103837941, LOC103864270, LOC103872400, LOC103861819, LOC103851039, LOC103856230, LOC103859190, LOC103830179, LOC103862061, LOC103829128, LOC103844529, LOC103836489, LOC103846177, LOC103872602, LOC103860709, LOC103829146, LOC103831594, LOC103845104, LOC103861500, LOC103864248,
LOC103866868, LOC103859650, LOC103863244, LOC103853880, LOC103874490, LOC103846180, LOC103852376, LOC103872615, LOC103838937, LOC103873919, LOC103870948, LOC103843576, LOC103841974, LOC103850005, LOC103840967, LOC103845095, LOC103836470, LOC103854382, LOC103835587, LOC103861076, LOC103850640, LOC103865356, LOC103848125, LOC103865470, LOC103835479,
LOC103831885, LOC103873977, LOC103846809, LOC103848201, LOC103837605, LOC103853697, LOC103836875, LOC103860307, LOC103853571, LOC103855634, LOC103865267, LOC103841592, LOC103857002, LOC103873738, LOC103849227, LOC103856193, LOC103860782, LOC103869615, LOC103869894, LOC103847037, LOC103875274, LOC103860893, LOC103843941, LOC103842961, LOC103842669,
LOC103854771, LOC103861573, LOC103837179, LOC103828683, LOC103828439, LOC103844199, LOC103842552, LOC103860779, LOC103838060, LOC103854349, LOC103834364, LOC103867933, LOC103841869, LOC103837891, LOC103868036, LOC103832519, LOC103848747, LOC103873423, LOC103844777, LOC103855123, LOC103832499, LOC103867740, LOC103844234, LOC103837881, LOC103871694,
LOC103838443, LOC103835341, LOC103862897, LOC103864977, LOC103831021, TRNAK-UUU, LOC103867545, LOC103853074, LOC103863788, LOC103846455, LOC103833917, LOC103828669, LOC103852547, LOC103847431, LOC103841065, LOC103839232, LOC103854963, LOC103851378, LOC103855431, LOC103867857, LOC103867135, LOC103872730, LOC103834635, LOC103831242, LOC103856581,
LOC103853625, LOC103841545, LOC103841794, LOC103858074, LOC103865828, LOC103857741, LOC103844983, LOC103832805, LOC103842881, LOC103856778, LOC103871009, LOC103865805, TRNAL-AAG, LOC103837172, LOC103831595, LOC103862121, LOC103863393, LOC103832204, LOC103875184, LOC103866230, LOC103832494, LOC103860567, LOC103856714, LOC103871644, LOC103870998,
LOC103839885, LOC103873921, LOC103857437, LOC103828356, LOC103868970, LOC103862902, LOC103850578, LOC103855619, LOC103843674, LOC103841659, LOC103841152, LOC103852596, LOC103831343, LOC103855280, LOC103838346, LOC103857018, LOC103861663, LOC103845312, LOC103855880, LOC103842237, LOC103832421, LOC103835480, LOC103828106, LOC103860200, LOC103854618,
LOC103855982, LOC103861564, LOC103867339, LOC103832101, LOC103848777, LOC103835503, LOC103835898, LOC103834190, LOC103866253, LOC103867196, LOC103831378, LOC103855882, LOC103853754, LOC103829321, LOC103864731, LOC103837517, LOC103846307, LOC103858396, LOC103855591, LOC103833329, LOC103851304, LOC103862365, LOC103827981, LOC103847074, LOC103869896,
LOC103845233, LOC103871288, LOC103858285, LOC103857572, LOC103874351, LOC103871871, LOC103834894, LOC103870724, LOC103849727, LOC103873783, LOC103857465, LOC103837002, LOC103844849, LOC103869919, LOC103865712, LOC103872653, LOC103865415, LOC103855586, LOC103864480, LOC103863645, LOC103850107, LOC103864419, LOC103875413, LOC103831330, LOC103869727,
LOC103869945, LOC103857231, LOC103864494, LOC103832023, LOC103829331, LOC103841656, LOC103866862, LOC103852484, LOC103868373, LOC103860675, LOC103861904, LOC103831543, LOC103837081, LOC103869216, LOC103843455, LOC103838138, LOC103832158, LOC103835866, LOC103871802, LOC103863410, LOC103831627, LOC103830206, LOC103854806, LOC103853778, LOC103836949,
LOC103831997, LOC103873196, LOC103837853, LOC103839166, LOC103845461, LOC103836837, LOC103873195, LOC103840575, LOC103848428, LOC103843649, LOC103856851, LOC103865780, LOC103862489, LOC103855745, LOC103834283, LOC103856401, LOC103844993, LOC103863298, LOC103857304, LOC103858699, LOC103850760, LOC103855058, LOC103852922, LOC103828660, LOC103844568,
LOC103829588, LOC103850126, LOC103874771, LOC103866916, LOC103865317, LOC103838165, LOC103828421, LOC103873774, LOC103862872, LOC103866235, LOC103867010, LOC103859440, LOC103868793, LOC103842355, LOC103842925, LOC103835472, LOC103837558, LOC103869668, TRNAH-GUG, LOC103838467, LOC103846842, LOC103856302, LOC103854085, LOC103871064, LOC103833886,
LOC103847541, LOC103836914, LOC103847683, LOC103839488, LOC103868405, LOC103846799, LOC103846037, LOC103861918, LOC103866431, LOC103828429, LOC103865114, LOC103870144, LOC103865897, LOC103841124, LOC103869411, LOC103845249, LOC103836710, LOC103854387, LOC103872422, LOC103861287, LOC103845797, LOC103859453, LOC103868824, LOC103829498, LOC103846331,
LOC103874258, LOC103832610, LOC103847698, LOC103827946, LOC103845367, LOC103858226, LOC103868452, LOC103838167, LOC103851050, LOC103863195, LOC103860615, LOC103868387, LOC103857786, LOC103866573, LOC103828085, LOC103841408, LOC103849203, LOC103829454, LOC103859631, LOC103851763, LOC103843418, LOC103869492, LOC103860837, LOC103829241, LOC103853058,
LOC103862044, LOC103830340, LOC103847464, LOC103873843, LOC103867133, LOC103832501, LOC103857732, LOC103840378, LOC103856744, LOC103840385, LOC103850951, LOC103860836, LOC103843710, LOC103844188, LOC103845234, LOC103831683, LOC103868066, LOC103837235, LOC103850721, LOC103841130, LOC103856545, LOC103844751, LOC103860729, LOC103832918, LOC103852041

Regulon: LOC103860578 targets
